S-adenosyl-L-methionine biosynthesis in Paucilactobacillus suebicus DSM 5007 = KCTC 3549

Class: Amino-acid biosynthesis. Proteins placed by automatic annotation (unreviewed entries).

Sub-pathway: S-adenosyl-L-methionine from L-methionine
Step 1 of 1: methionine adenosyltransferase (EC 2.5.1.6). Genes: metK (FD16_GL001049, A0A0R1VZR4)
  L-methionine + ATP + H2O = S-adenosyl-L-methionine + phosphate + diphosphate [RHEA:21080]
